Tetrahydrofolate biosynthesis in Rhodopseudomonas pseudopalustris

Class: Cofactor biosynthesis. Proteins placed by automatic annotation (unreviewed entries).

Sub-pathway: 2-amino-4-hydroxy-6-hydroxymethyl-7,8-dihydropteridine diphosphate from 7,8-dihydroneopterin triphosphate
Step 3 of 4: dihydroneopterin aldolase (EC 4.1.2.25). Genes: SAMN05444123_104207 (A0A1H8S2D3)
  7,8-dihydroneopterin = 6-hydroxymethyl-7,8-dihydropterin + glycolaldehyde [RHEA:10540]

Sub-pathway: 7,8-dihydrofolate from 2-amino-4-hydroxy-6-hydroxymethyl-7,8-dihydropteridine diphosphate and 4-aminobenzoate
Step 1 of 2: dihydropteroate synthase (EC 2.5.1.15). Genes: SAMN05444123_104208 (A0A1H8S2G0)
  (7,8-dihydropterin-6-yl)methyl diphosphate + 4-aminobenzoate = 7,8-dihydropteroate + diphosphate [RHEA:19949]
Step 2 of 2: tetrahydrofolate synthase (EC 6.3.2.17); dihydrofolate synthase (EC 6.3.2.12). Genes: SAMN05444123_101563 (A0A1H8MK57), SAMN05444123_101626 (A0A1H8MPN0)
  (6S)-5,6,7,8-tetrahydrofolyl-(gamma-L-Glu)(n) + L-glutamate + ATP = (6S)-5,6,7,8-tetrahydrofolyl-(gamma-L-Glu)(n+1) + ADP + phosphate + H(+) [RHEA:10580]
  7,8-dihydropteroate + L-glutamate + ATP = 7,8-dihydrofolate + ADP + phosphate + H(+) [RHEA:23584]
  (6R)-5,10-methylenetetrahydrofolyl-(gamma-L-Glu)(n) + L-glutamate + ATP = (6R)-5,10-methylenetetrahydrofolyl-(gamma-L-Glu)(n+1) + ADP + phosphate + H(+) [RHEA:51912]
  10-formyltetrahydrofolyl-(gamma-L-Glu)(n) + L-glutamate + ATP = 10-formyltetrahydrofolyl-(gamma-L-Glu)(n+1) + ADP + phosphate + H(+) [RHEA:51904]

Sub-pathway: 5,6,7,8-tetrahydrofolate from 7,8-dihydrofolate
Step 1 of 1: dihydrofolate reductase (EC 1.5.1.3). Genes: SAMN05444123_103142 (A0A1H8QB74)
  (6S)-5,6,7,8-tetrahydrofolate + NADP(+) = 7,8-dihydrofolate + NADPH + H(+) [RHEA:15009]

Not placed at a step:
Other members. Genes: SAMN05444123_104206 (A0A1H8S129)
